umbelliferone biosynthesis

Organism: Fragaria vesca subsp. Vesca
Source: Fvesca_vescaCyc enzyme list, placed on PMN pathways by enzyme name (computationally predicted pathway/genome database)

Reaction steps:
1. 4-coumarate + coenzyme A + ATP => (E)-4-coumaroyl-CoA + AMP + diphosphate (EC 6.2.1.12; 4-COUMARATE--COA-LIGASE-RXN)
   enzyme: 4-coumarate--CoA ligase, encoded by FvH4_2g37640, FvH4_7g33990, FvH4_4g09340, FvH4_1g27440, FvH4_1g27450, FvH4_6g27940
2. (E)-4-coumaroyl-CoA + 2-oxoglutarate + dioxygen => 2,4-dihydroxycinnamoyl-CoA + succinate + CO2 (EC 1.14.11; RXN-12963)
   enzyme: 4-coumaroyl 2-hydroxylase, encoded by FvH4_3g15580, FvH4_5g15140, FvH4_1g29330
3. 2,4-dihydroxycinnamoyl-CoA => umbelliferone + coenzyme A (RXN-12965; spontaneous)

Genes (9): FvH4_2g37640, FvH4_7g33990, FvH4_4g09340, FvH4_1g27440, FvH4_1g27450, FvH4_6g27940, FvH4_3g15580, FvH4_5g15140, FvH4_1g29330

Identifier: PWY-6982
Pathway class: Coumarins Biosynthesis
Linked pathways: 4-coumarate -> phenylpropanoid biosynthesis, initial reactions
Evidence in the reference record: computational

Summary (from the reference record of this pathway):
Umbelliferone is a coumarin found in all higher plants and an important intermediate in the synthesis of more complex derivatives, such as poly-hydroxylated/methoxylated/prenylated coumarins, furanocoumarins and pyranocoumarins. Early tracer experiments performed with Anthoxanthum nitens (vanilla grass) and Melilotus officinalis [PMID 13805037] and with Lavandula angustifolia (lavender) [PMID 13873722] showed that cinnamate is incorporated into coumarin and 7-hydroxycoumarins and that para-hydroxylation was a prerequisite for ortho-hydroxylation. These observations lead to proposing that umbelliferone is formed after the ortho-hydroxylation of 4-coumarate that leads to synthesis of 2,4-dihydroxycinnamate, and that the latter is subsequently transformed into umbelliferone by the spontaneous closure of the lactone ring, which occurs under acidic or neutral conditions (reviewed in ). 4-coumaroyl 2'-hydroxylase, a 2-oxoglutarate-dependent dioxygenase enzyme that catalyzes this hydroxylation, was identified much later from the common rue, Ruta graveolens [PMID 22168819]. The purified enzyme could not accept 4-coumarate, but catalyzed the hydroxylation of the activated form 4-coumaroyl-CoA, producing 2,4-dihydroxycinnamate which undergoes spontaneous lactonization to form umbelliferone. The same enzyme can also hydroxylate 6'-hydroxyferuloyl-CoA, forming 6'-hydroxyferuloyl-CoA that lactonizes spontaneously to form scopoletin [PMID 22168819] (see scopoletin biosynthesis). and
